FMN biosynthesis in Lactobacillus iners DSM 13335

Class: Cofactor biosynthesis. Proteins placed by automatic annotation (unreviewed entries).

Sub-pathway: FMN from riboflavin (ATP route)
Step 1 of 1: riboflavin kinase (EC 2.7.1.26); FAD synthase (EC 2.7.7.2). Genes: ribF (HMPREF0520_1101, C8PDD1)
  riboflavin + ATP = FMN + ADP + H(+) [RHEA:14357]
  FMN + ATP + H(+) = FAD + diphosphate [RHEA:17237]
